One subsystem of EMBL GEMs Vibrio sonorensis CAIM 1076, a genome-scale metabolic model of Vibrio sonorensis CAIM 1076: 123 reactions and 62 genes.
The model file names no subsystems; reactions are grouped by the subsystem or pathway that their identifiers have in BiGG, VMH, KEGG or MetaCyc, so a group may be only a fragment of its pathway.

1. 2',3'-cyclic-nucleotide phosphodiesterase (UMP) (periplasm), EC 3.1.4.16
   2',3'-Cyclic UMP + H2O → 3'-UMP + H+  (periplasm)
   Genes: WP_070962719.1

2. 3'-nucleotidase (UMP) (periplasm), EC 3.1.3.6
   3'-UMP + H2O → Phosphate + Uridine  (periplasm)
   Genes: WP_070962719.1

3. 2',3'-cyclic-nucleotide phosphodiesterase (CMP) (periplasm), EC 3.1.4.16
   2',3'-Cyclic CMP + H2O → 3'-cmp + H+  (periplasm)
   Genes: WP_070962719.1

4. 3'-nucleotidase (CMP) (periplasm), EC 3.1.3.6
   3'-cmp + H2O → Cytidine + Phosphate  (periplasm)
   Genes: WP_070962719.1

5. 2',3'-cyclic-nucleotide phosphodiesterase (AMP) (periplasm), EC 3.1.4.16
   2',3'-Cyclic AMP + H2O → 3'-AMP + H+  (periplasm)
   Genes: WP_070962719.1

6. 3'-nucleotidase (AMP) (periplasm), EC 3.1.3.6
   3'-AMP + H2O → Adenosine + Phosphate  (periplasm)
   Genes: WP_070962719.1

7. 2',3'-cyclic-nucleotide phosphodiesterase (GMP) (periplasm), EC 3.1.4.16
   2',3'-Cyclic GMP + H2O → 3'-GMP + H+  (periplasm)
   Genes: WP_070962719.1

8. 3'-nucleotidase (GMP) (periplasm), EC 3.1.3.6
   3'-GMP + H2O → Guanosine + Phosphate  (periplasm)
   Genes: WP_070962719.1

9. Adenylate kinase, EC 2.7.4.3
   AMP + ATP ⇌ 2 ADP  (cytosol)
   Genes: WP_070968702.1

10. Adentylate kinase (GTP), EC 2.7.4.4
   AMP + GTP ⇌ ADP + GDP  (cytosol)
   Genes: WP_070968702.1

11. Adenylate cyclase, EC 4.6.1.1
   ATP → CAMP + Diphosphate  (cytosol)
   Genes: WP_070962906.1 or WP_070966838.1 or WP_070971171.1

12. 3',5'-cyclic-nucleotide phosphodiesterase, EC 3.1.4.53
   CAMP + H2O → AMP + H+  (cytosol)
   Genes: WP_070962387.1 or WP_070966262.1 or WP_070969624.1

13. Ap4A synthetase, EC 2.7.7
   2 ATP + H+ → P1,P4-Bis(5'-adenosyl) tetraphosphate + Diphosphate  (cytosol)
   Genes: WP_070972320.1

14. Ap4A hydrolase, EC 3.6.1.41
   P1,P4-Bis(5'-adenosyl) tetraphosphate + H2O → 2 ADP + 2 H+  (cytosol)
   Genes: WP_070963161.1

15. ATP amine hydrolysis (spontaneous), EC 3.5.4.18
   ATP + H+ + H2O → ITP + Ammonium  (cytosol)
   Genes: none (spontaneous)

16. Adentylate kinase (ITP)
   AMP + ITP ⇌ ADP + IDP  (cytosol)
   Genes: WP_070968702.1

17. Nucleoside-triphosphatase (ITP), EC 3.6.1.5
   H2O + ITP → H+ + IDP + Phosphate  (cytosol)
   Genes: WP_070963492.1

18. Nucleoside triphosphate pyrophosphorylase (itp), EC 3.6.1.8
   H2O + ITP → H+ + IMP + Diphosphate  (cytosol)
   Genes: WP_070964643.1

19. 5'-nucleotidase (IMP), EC 3.1.3.5
   H2O + IMP → Inosine + Phosphate  (cytosol)
   Genes: WP_070967151.1

20. Insosine kinase, EC 2.7.1.73
   ATP + Inosine → ADP + H+ + IMP  (cytosol)
   Genes: WP_070963037.1

21. Purine-nucleoside phosphorylase (Inosine), EC 2.4.2.15
   Inosine + Phosphate ⇌ Hypoxanthine + Alpha-D-Ribose 1-phosphate  (cytosol)
   Genes: WP_070969172.1

22. Hypoxanthine phosphoribosyltransferase (Hypoxanthine), EC 2.4.2.8
   Hypoxanthine + 5-Phospho-alpha-D-ribose 1-diphosphate → IMP + Diphosphate  (cytosol)
   Genes: WP_070962292.1 or WP_070970776.1

23. Purine-nucleoside phosphorylase (Deoxyinosine), EC 2.4.2.4
   Deoxyinosine + Phosphate ⇌ 2-Deoxy-D-ribose 1-phosphate + Hypoxanthine  (cytosol)
   Genes: WP_070969172.1

24. Deoxyuridine phosphorylase, EC 2.4.2.4
   Deoxyuridine + Phosphate ⇌ 2-Deoxy-D-ribose 1-phosphate + Uracil  (cytosol)
   Genes: WP_070962475.1 or WP_070969172.1

25. Purine-nucleoside phosphorylase (Deoxyadenosine), EC 2.4.2.1
   Deoxyadenosine + Phosphate ⇌ 2-Deoxy-D-ribose 1-phosphate + Adenine  (cytosol)
   Genes: WP_070969172.1

26. Purine-nucleoside phosphorylase (Deoxyguanosine), EC 2.4.2.4
   Deoxyguanosine + Phosphate ⇌ 2-Deoxy-D-ribose 1-phosphate + Guanine  (cytosol)
   Genes: WP_070969172.1

27. Thymidine phosphorylase, EC 2.4.2.4
   Phosphate + Thymidine ⇌ 2-Deoxy-D-ribose 1-phosphate + Thymine  (cytosol)
   Genes: WP_070962475.1

28. Guanine phosphoribosyltransferase, EC 2.4.2.8
   Guanine + 5-Phospho-alpha-D-ribose 1-diphosphate → GMP + Diphosphate  (cytosol)
   Genes: WP_070962292.1 or WP_070970776.1

29. Guanylate kinase (GMP:ATP), EC 2.7.4.8
   ATP + GMP ⇌ ADP + GDP  (cytosol)
   Genes: WP_070968194.1

30. 5'-nucleotidase (GMP), EC 3.1.3.5
   GMP + H2O → Guanosine + Phosphate  (cytosol)
   Genes: WP_070966565.1 or WP_070967151.1

31. Guanosine kinase, EC 2.7.1.73
   ATP + Guanosine → ADP + GMP + H+  (cytosol)
   Genes: WP_070963037.1

32. Purine-nucleoside phosphorylase (Guanosine), EC 2.4.2.15
   Guanosine + Phosphate ⇌ Guanine + Alpha-D-Ribose 1-phosphate  (cytosol)
   Genes: WP_070969172.1

33. Purine-nucleoside phosphorylase (Adenosine), EC 2.4.2.1
   Adenosine + Phosphate ⇌ Adenine + Alpha-D-Ribose 1-phosphate  (cytosol)
   Genes: WP_070969172.1

34. Adenine phosphoribosyltransferase, EC 2.4.2.8
   Adenine + 5-Phospho-alpha-D-ribose 1-diphosphate → AMP + Diphosphate  (cytosol)
   Genes: WP_070963600.1

35. Purine-nucleoside phosphorylase (Xanthosine), EC 2.4.2.1
   Phosphate + Xanthosine ⇌ Alpha-D-Ribose 1-phosphate + Xanthine  (cytosol)
   Genes: WP_070969172.1

36. Pyrimidine-nucleoside phosphorylase (uracil), EC 2.4.2.3
   Phosphate + Uridine ⇌ Alpha-D-Ribose 1-phosphate + Uracil  (cytosol)
   Genes: WP_070967267.1

37. Xanthine phosphoribosyltransferase, EC 2.4.2.8
   5-Phospho-alpha-D-ribose 1-diphosphate + Xanthine → Diphosphate + Xanthosine 5'-phosphate  (cytosol)
   Genes: WP_070970776.1

38. 5'-nucleotidase (XMP), EC 3.1.3.5
   H2O + Xanthosine 5'-phosphate → Phosphate + Xanthosine  (cytosol)
   Genes: WP_070966565.1 or WP_070967151.1

39. Cytidylate kinase (CMP), EC 2.7.4.25
   ATP + CMP ⇌ ADP + CDP  (cytosol)
   Genes: WP_070967430.1

40. Nucleoside-diphosphate kinase (ATP:CDP), EC 2.7.4.6
   ATP + CDP ⇌ ADP + CTP  (cytosol)
   Genes: WP_070968702.1 or WP_070970832.1

41. Nucleoside-triphosphatase (CTP), EC 3.6.1.5
   CTP + H2O → CDP + H+ + Phosphate  (cytosol)
   Genes: WP_070963492.1

42. Ribonucleoside-diphosphate reductase (CDP), EC 1.17.4.1
   CDP + Reduced thioredoxin → DCDP + H2O + Oxidized thioredoxin  (cytosol)
   Genes: WP_070962676.1 or WP_070966668.1

43. Cytidylate kinase (dCMP), EC 2.7.4.25
   ATP + DCMP ⇌ ADP + DCDP  (cytosol)
   Genes: WP_070967430.1

44. Nucleoside-diphosphate kinase (ATP:dCDP), EC 2.7.4.6
   ATP + DCDP ⇌ ADP + DCTP  (cytosol)
   Genes: WP_070968702.1 or WP_070970832.1

45. DCTP deaminase, EC 3.5.4.13
   DCTP + H+ + H2O → DUTP + Ammonium  (cytosol)
   Genes: WP_070972036.1

46. Nucleoside-diphosphate kinase (ATP:dUDP), EC 2.7.4.6
   ATP + DUDP ⇌ ADP + DUTP  (cytosol)
   Genes: WP_070968702.1 or WP_070970832.1

47. Nucleoside triphosphate pyrophosphorylase (dctp), EC 3.6.1.65
   DCTP + H2O → DCMP + H+ + Diphosphate  (cytosol)
   Genes: WP_070970428.1

48. 5'-nucleotidase (dCMP), EC 3.1.3.89
   DCMP + H2O → Deoxycytidine + Phosphate  (cytosol)
   Genes: WP_070963707.1 or WP_070966565.1 or WP_070967151.1

49. Deoxycytidine deaminase, EC 3.5.4.5
   Deoxycytidine + H+ + H2O → Deoxyuridine + Ammonium  (cytosol)
   Genes: WP_070967806.1

50. Deoxyuridine kinase (ATP:Deoxyuridine), EC 2.7.1.21
   ATP + Deoxyuridine → ADP + DUMP + H+  (cytosol)
   Genes: WP_070963658.1

51. 5'-nucleotidase (dUMP), EC 3.1.3.89
   DUMP + H2O → Deoxyuridine + Phosphate  (cytosol)
   Genes: WP_070963707.1 or WP_070966053.1 or WP_070966565.1 or WP_070967151.1

52. Thymidylate synthase, EC 2.1.1.45
   DUMP + 5,10-Methylenetetrahydrofolate → 7,8-Dihydrofolate + DTMP  (cytosol)
   Genes: WP_070972296.1

53. DTMP kinase, EC 2.7.4.9
   ATP + DTMP ⇌ ADP + DTDP  (cytosol)
   Genes: WP_070967548.1

54. Nucleoside-diphosphate kinase (ATP:dTDP), EC 2.7.4.6
   ATP + DTDP ⇌ ADP + DTTP  (cytosol)
   Genes: WP_070968702.1 or WP_070970832.1

55. Nucleoside triphosphate pyrophosphorylase (dttp), EC 3.6.1.19
   DTTP + H2O → DTMP + H+ + Diphosphate  (cytosol)
   Genes: WP_070970428.1

56. 5'-nucleotidase (dTMP), EC 3.1.3.89
   DTMP + H2O → Phosphate + Thymidine  (cytosol)
   Genes: WP_070963707.1 or WP_070966053.1 or WP_070966565.1 or WP_070967151.1

57. Thymidine kinase (ATP:thymidine), EC 2.7.1.21
   ATP + Thymidine → ADP + DTMP + H+  (cytosol)
   Genes: WP_070963658.1

58. Uridylate kinase (dUMP), EC 2.7.4.9
   ATP + DUMP ⇌ ADP + DUDP  (cytosol)
   Genes: WP_070970808.1

59. Nucleoside triphosphate pyrophosphorylase (ctp), EC 3.6.1.8
   CTP + H2O → CMP + H+ + Diphosphate  (cytosol)
   Genes: WP_070970428.1

60. Ribonucleoside triphosphate reductase  CTP, EC 1.17.4.2
   CTP + Reduced thioredoxin → DCTP + H2O + Oxidized thioredoxin  (cytosol)
   Genes: WP_070966755.1

61. Ribonucleoside-triphosphate reductase (CTP) (flavodoxin)
   CTP + Flavodoxin (reduced) - obsolete → DCTP + H2O + Flavodoxin (oxidized) - obsolete  (cytosol)
   Genes: (WP_070962275.1 and WP_070966755.1) or (WP_070962751.1 and WP_070966755.1) or (WP_070962275.1 and WP_070966750.1 and WP_070966755.1 and WP_070969014.1) or (WP_070962751.1 and WP_070966750.1 and WP_070966755.1 and WP_070969014.1)

62. Ribonucleoside-triphosphate reductase (CTP) (flavodoxin)
   CTP + 2 Flavodoxin reduced + 2 H+ → DCTP + 2 Flavodoxin semi oxidized + H2O  (cytosol)
   Genes: (WP_070962275.1 and WP_070966755.1) or (WP_070962751.1 and WP_070966755.1) or (WP_070962275.1 and WP_070966750.1 and WP_070966755.1 and WP_070969014.1) or (WP_070962751.1 and WP_070966750.1 and WP_070966755.1 and WP_070969014.1)

63. Diguanylate cyclase
   2 GTP → 2 Diphosphate + Cyclic diguanosine monophosphate  (cytosol)
   Genes: WP_070962377.1 or WP_070963122.1 or WP_070963635.1 or WP_070965070.1 or WP_070966126.1 or WP_070966431.1 or WP_070966435.1 or WP_070967876.1 or WP_070969489.1 or WP_070970752.1 or WP_070971519.1 or WP_070971704.1 or WP_070972333.1 or WP_084659576.1 or WP_084659744.1 or WP_084659985.1

64. GTP amine hydrolysis (spontaneous)
   GTP + H+ + H2O → Ammonium + XTP  (cytosol)
   Genes: none (spontaneous)

65. Nucleoside triphosphate pyrophosphorylase (xtp), EC 3.6.1.66
   H2O + XTP → H+ + Diphosphate + Xanthosine 5'-phosphate  (cytosol)
   Genes: WP_070964643.1

66. Guanylate cyclase, EC 4.6.1.2
   GTP → 3',5'-Cyclic GMP + Diphosphate  (cytosol)
   Genes: WP_070966838.1

67. 3',5'-cyclic-nucleotide phosphodiesterase, EC 3.1.4.35
   3',5'-Cyclic GMP + H2O → GMP + H+  (cytosol)
   Genes: WP_070962387.1 or WP_070969624.1

68. Linear diguanylate phosphodiesterase
   H2O + 5-Phosphoguanylyl(3->5)guanosine → 2 GMP + H+  (cytosol)

69. Nucleoside-diphosphate kinase (ATP:GDP), EC 2.7.4.6
   ATP + GDP ⇌ ADP + GTP  (cytosol)
   Genes: WP_070968702.1 or WP_070970832.1

70. Nucleoside-diphosphate kinase (ATP:UDP), EC 2.7.4.6
   ATP + UDP ⇌ ADP + UTP  (cytosol)
   Genes: WP_070968702.1 or WP_070970832.1

71. Nucleoside triphosphate pyrophosphorylase (utp), EC 3.6.1.8
   H2O + UTP → H+ + Diphosphate + UMP  (cytosol)
   Genes: WP_070970428.1

72. 5'-nucleotidase (UMP), EC 3.1.3.5
   H2O + UMP → Phosphate + Uridine  (cytosol)
   Genes: WP_070966053.1 or WP_070966565.1 or WP_070967151.1

73. Uridine kinase (GTP:Uridine), EC 2.7.1.48
   GTP + Uridine → GDP + H+ + UMP  (cytosol)
   Genes: WP_070967278.1

74. UMP kinase, EC 2.7.4.4
   ATP + UMP ⇌ ADP + UDP  (cytosol)
   Genes: WP_070967430.1 or WP_070970808.1

75. Ribonucleoside triphosphate reductase  UTP, EC 1.17.4.2
   Reduced thioredoxin + UTP → DUTP + H2O + Oxidized thioredoxin  (cytosol)
   Genes: WP_070966755.1

76. Ribonucleoside-triphosphate reductase (UTP) (flavodoxin)
   UTP + Flavodoxin (reduced) - obsolete → DUTP + H2O + Flavodoxin (oxidized) - obsolete  (cytosol)
   Genes: (WP_070962275.1 and WP_070966755.1) or (WP_070962751.1 and WP_070966755.1) or (WP_070962275.1 and WP_070966750.1 and WP_070966755.1 and WP_070969014.1) or (WP_070962751.1 and WP_070966750.1 and WP_070966755.1 and WP_070969014.1)

77. Ribonucleoside-triphosphate reductase (UTP) (flavodoxin)
   2 Flavodoxin reduced + 2 H+ + UTP → DUTP + 2 Flavodoxin semi oxidized + H2O  (cytosol)
   Genes: (WP_070962275.1 and WP_070966755.1) or (WP_070962751.1 and WP_070966755.1) or (WP_070962275.1 and WP_070966750.1 and WP_070966755.1 and WP_070969014.1) or (WP_070962751.1 and WP_070966750.1 and WP_070966755.1 and WP_070969014.1)

78. Nicotinate-nucleotide adenylyltransferase, EC 2.7.7.18
   ATP + H+ + Nicotinate D-ribonucleotide ⇌ Deamino-NAD+ + Diphosphate  (cytosol)

79. 5'-nucleotidase (XMP), EC 3.1.3.5
   H2O + Xanthosine 5'-phosphate → Phosphate + Xanthosine  (periplasm)
   Genes: WP_070967151.1

80. 5'-nucleotidase (IMP), EC 3.1.3.5
   H2O + IMP → Inosine + Phosphate  (periplasm)
   Genes: WP_070967151.1

81. 5'-nucleotidase (dIMP) (periplasm)
   DIMP + H2O → Deoxyinosine + Phosphate  (periplasm)
   Genes: WP_070967151.1

82. 5'-nucleotidase (dUMP), EC 3.1.3.89
   DUMP + H2O → Deoxyuridine + Phosphate  (periplasm)
   Genes: WP_070967151.1

83. 5'-nucleotidase (UMP), EC 3.1.3.5
   H2O + UMP → Phosphate + Uridine  (periplasm)
   Genes: WP_070967151.1

84. 5'-nucleotidase (dCMP), EC 3.1.3.89
   DCMP + H2O → Deoxycytidine + Phosphate  (periplasm)
   Genes: WP_070967151.1

85. 5'-nucleotidase (CMP), EC 3.1.3.91
   CMP + H2O → Cytidine + Phosphate  (cytosol)
   Genes: WP_070966565.1 or WP_070967151.1

86. Cytidine deaminase, EC 3.5.4.5
   Cytidine + H+ + H2O → Ammonium + Uridine  (cytosol)
   Genes: WP_070967806.1

87. Cytidine kinase (GTP), EC 2.7.1.48
   Cytidine + GTP → CMP + GDP + H+  (cytosol)
   Genes: WP_070967278.1

88. 5'-nucleotidase (CMP), EC 3.1.3.91
   CMP + H2O → Cytidine + Phosphate  (periplasm)
   Genes: WP_070967151.1

89. 5'-nucleotidase (dTMP), EC 3.1.3.89
   DTMP + H2O → Phosphate + Thymidine  (periplasm)
   Genes: WP_070967151.1

90. 5'-nucleotidase (dAMP), EC 3.1.3.89
   DAMP + H2O → Deoxyadenosine + Phosphate  (periplasm)
   Genes: WP_070967151.1

91. 5'-nucleotidase (AMP), EC 3.1.3.5
   AMP + H2O → Adenosine + Phosphate  (cytosol)
   Genes: WP_070966565.1 or WP_070967151.1

92. Adenosine deaminase, EC 3.5.4.4
   Adenosine + H+ + H2O → Inosine + Ammonium  (cytosol)
   Genes: WP_070968301.1

93. Adenosine kinase, EC 2.7.1.74
   Adenosine + ATP → ADP + AMP + H+  (cytosol)
   Genes: WP_070968702.1

94. 5'-nucleotidase (AMP), EC 3.1.3.5
   AMP + H2O → Adenosine + Phosphate  (periplasm)
   Genes: WP_070967151.1

95. 5'-nucleotidase (dGMP), EC 3.1.3.89
   DGMP + H2O → Deoxyguanosine + Phosphate  (periplasm)
   Genes: WP_070967151.1

96. 5'-nucleotidase (GMP), EC 3.1.3.5
   GMP + H2O → Guanosine + Phosphate  (periplasm)
   Genes: WP_070967151.1

97. Nucleoside-triphosphatase (GTP), EC 3.6.5.6
   GTP + H2O → GDP + H+ + Phosphate  (cytosol)
   Genes: WP_070963492.1

98. Nucleoside-triphosphatase (GTP) (periplasm), EC 3.6.5.6
   GTP + H2O → GDP + H+ + Phosphate  (periplasm)

99. Nucleoside triphosphate pyrophosphorylase (gtp), EC 3.6.1.8
   GTP + H2O → GMP + H+ + Diphosphate  (cytosol)
   Genes: WP_070962441.1 or WP_070970428.1

100. Nucleoside triphosphate pyrophosphorylase (atp), EC 3.6.1.8
   ATP + H2O → AMP + H+ + Diphosphate  (cytosol)
   Genes: WP_070970428.1

101. Nucleoside triphosphate tripolyhydrolase
   GTP + H2O → Guanosine + Inorganic triphosphate  (cytosol)
   Genes: WP_070963704.1

102. Ribonucleoside-diphosphate reductase (ADP), EC 1.17.4.1
   ADP + Reduced thioredoxin → DADP + H2O + Oxidized thioredoxin  (cytosol)
   Genes: WP_070962676.1 or WP_070966668.1

103. Deoxyadenylate kinase, EC 2.7.4.3
   ATP + DAMP ⇌ ADP + DADP  (cytosol)
   Genes: WP_070968702.1 or WP_070972422.1

104. Nucleoside-diphosphate kinase (ATP:dADP), EC 2.7.4.6
   ATP + DADP ⇌ ADP + DATP  (cytosol)
   Genes: WP_070968702.1 or WP_070970832.1

105. DATP amine hydrolysis (spontaneous)
   DATP + H+ + H2O → DITP + Ammonium  (cytosol)
   Genes: none (spontaneous)

106. Nucleoside triphosphate pyrophosphorylase (ditp), EC 3.6.1.66
   DITP + H2O → DIMP + H+ + Diphosphate  (cytosol)
   Genes: WP_070964643.1

107. 5'-nucleotidase (dIMP)
   DIMP + H2O → Deoxyinosine + Phosphate  (cytosol)
   Genes: WP_070963707.1

108. Nucleoside triphosphate pyrophosphorylase (datp), EC 3.6.1.19
   DATP + H2O → DAMP + H+ + Diphosphate  (cytosol)
   Genes: WP_070968548.1 or WP_070970428.1

109. 5'-nucleotidase (dAMP), EC 3.1.3.89
   DAMP + H2O → Deoxyadenosine + Phosphate  (cytosol)
   Genes: WP_070963707.1 or WP_070966565.1 or WP_070967151.1

110. Deoxyadenosine deaminase, EC 3.5.4.4
   Deoxyadenosine + H+ + H2O → Deoxyinosine + Ammonium  (cytosol)
   Genes: WP_070968301.1

111. Ribonucleoside-diphosphate reductase (GDP), EC 1.17.4.1
   GDP + Reduced thioredoxin → DGDP + H2O + Oxidized thioredoxin  (cytosol)
   Genes: WP_070962676.1 or WP_070966668.1

112. Deoxyguanylate kinase (dGMP:ATP), EC 2.7.4.8
   ATP + DGMP ⇌ ADP + DGDP  (cytosol)
   Genes: WP_070968194.1

113. Nucleoside-diphosphate kinase (ATP:dGDP), EC 2.7.4.6
   ATP + DGDP ⇌ ADP + DGTP  (cytosol)
   Genes: WP_070968702.1 or WP_070970832.1

114. Nucleoside triphosphate pyrophosphorylase (dgtp), EC 3.6.1.19
   DGTP + H2O → DGMP + H+ + Diphosphate  (cytosol)
   Genes: WP_070962441.1 or WP_070970428.1

115. 5'-nucleotidase (dGMP), EC 3.1.3.89
   DGMP + H2O → Deoxyguanosine + Phosphate  (cytosol)
   Genes: WP_070963707.1 or WP_070966565.1 or WP_070967151.1

116. Nucleoside triphosphate tripolyhydrolase, EC 3.1.5.1
   DGTP + H2O → Deoxyguanosine + Inorganic triphosphate  (cytosol)
   Genes: WP_070963704.1

117. Ribonucleoside-diphosphate reductase (UDP), EC 1.17.4.1
   Reduced thioredoxin + UDP → DUDP + H2O + Oxidized thioredoxin  (cytosol)
   Genes: WP_070962676.1 or WP_070966668.1

118. Ribonucleoside triphosphate reductase  ATP, EC 1.17.4.2
   ATP + Reduced thioredoxin → DATP + H2O + Oxidized thioredoxin  (cytosol)
   Genes: WP_070966755.1

119. Ribonucleoside-triphosphate reductase (ATP) (flavodoxin)
   ATP + Flavodoxin (reduced) - obsolete → DATP + H2O + Flavodoxin (oxidized) - obsolete  (cytosol)
   Genes: (WP_070962275.1 and WP_070966755.1) or (WP_070962751.1 and WP_070966755.1) or (WP_070962275.1 and WP_070966750.1 and WP_070966755.1 and WP_070969014.1) or (WP_070962751.1 and WP_070966750.1 and WP_070966755.1 and WP_070969014.1)

120. Ribonucleoside-triphosphate reductase (ATP) (flavodoxin)
   ATP + 2 Flavodoxin reduced + 2 H+ → DATP + 2 Flavodoxin semi oxidized + H2O  (cytosol)
   Genes: (WP_070962275.1 and WP_070966755.1) or (WP_070962751.1 and WP_070966755.1) or (WP_070962275.1 and WP_070966750.1 and WP_070966755.1 and WP_070969014.1) or (WP_070962751.1 and WP_070966750.1 and WP_070966755.1 and WP_070969014.1)

121. Ribonucleoside triphosphate reductase  GTP, EC 1.17.4.2
   GTP + Reduced thioredoxin → DGTP + H2O + Oxidized thioredoxin  (cytosol)
   Genes: WP_070966755.1

122. Ribonucleoside-triphosphate reductase (GTP) (flavodoxin)
   GTP + Flavodoxin (reduced) - obsolete → DGTP + H2O + Flavodoxin (oxidized) - obsolete  (cytosol)
   Genes: (WP_070962275.1 and WP_070966755.1) or (WP_070962751.1 and WP_070966755.1) or (WP_070962275.1 and WP_070966750.1 and WP_070966755.1 and WP_070969014.1) or (WP_070962751.1 and WP_070966750.1 and WP_070966755.1 and WP_070969014.1)

123. Ribonucleoside-triphosphate reductase (GTP) (flavodoxin)
   2 Flavodoxin reduced + GTP + 2 H+ → DGTP + 2 Flavodoxin semi oxidized + H2O  (cytosol)
   Genes: (WP_070962275.1 and WP_070966755.1) or (WP_070962751.1 and WP_070966755.1) or (WP_070962275.1 and WP_070966750.1 and WP_070966755.1 and WP_070969014.1) or (WP_070962751.1 and WP_070966750.1 and WP_070966755.1 and WP_070969014.1)

Subsystem: Nucleotide Salvage Pathway